# Valine, leucine and isoleucine degradation - Candidatus Phytoplasma solani
KEGG pathway psol00280
Organism: Candidatus Phytoplasma solani (Prokaryotes > Bacteria > Mycoplasmatota > Phytoplasma)
The steps and any description are KEGG's general ones. This genome's genes are matched to them by orthology.
Only part of this genome's gene assignments is listed here.
Class: Metabolism > Amino acid metabolism

## Reactions
- Enzyme N6-(dihydrolipoyl)lysine => Enzyme N6-(lipoyl)lysine. Enzyme N6-(dihydrolipoyl)lysine + NAD+ <=> Enzyme N6-(lipoyl)lysine + NADH + H+ (R07618, EC 1.8.1.4). Catalysed by dihydrolipoyl dehydrogenase: lpd (S284_00510).
